# Fatty acid biosynthesis - Enterobacter quasiroggenkampii
KEGG pathway equ00061
Organism: Enterobacter quasiroggenkampii (Prokaryotes > Bacteria > Enterobacteria > Enterobacter)
Projected from a reference pathway through KEGG orthologs, so not all of it need apply to this organism.
Class: Metabolism > Lipid metabolism

Fatty acid biosynthesis, elongation (module M00083, complete in this genome)
(1) Acetyl-[acyl-carrier protein] + Malonyl-[acyl-carrier protein] => Acetoacetyl-[acp]. Acetyl-[acyl-carrier protein] + Malonyl-[acyl-carrier protein] <=> Acetoacetyl-[acp] + CO2 + Acyl-carrier protein (R04355, EC 2.3.1.179, 2.3.1.41). Catalysed by 3-oxoacyl-[acyl-carrier-protein] synthase I: fabB (OM418_15535); 3-oxoacyl-[acyl-carrier-protein] synthase II: fabF (OM418_08265).
(2) Acetoacetyl-[acp] <=> (3R)-3-Hydroxybutanoyl-[acyl-carrier protein]. (3R)-3-Hydroxybutanoyl-[acyl-carrier protein] + NADP+ <=> Acetoacetyl-[acp] + NADPH + H+ (R04533, EC 1.1.1.100). Catalysed by 3-oxoacyl-[acyl-carrier protein] reductase: OM418_05670, fabG (OM418_08255).
(3) (3R)-3-Hydroxybutanoyl-[acyl-carrier protein] <=> But-2-enoyl-[acyl-carrier protein]. (3R)-3-Hydroxybutanoyl-[acyl-carrier protein] <=> But-2-enoyl-[acyl-carrier protein] + H2O (R04428, EC 4.2.1.59). Catalysed by 3-hydroxyacyl-[acyl-carrier protein] dehydratase / trans-2-decenoyl-[acyl-carrier protein] isomerase: fabA (OM418_07450); 3-hydroxyacyl-[acyl-carrier-protein] dehydratase: fabZ (OM418_04000).
(4) But-2-enoyl-[acyl-carrier protein] <=> Butyryl-[acp]. Butyryl-[acp] + NAD+ <=> But-2-enoyl-[acyl-carrier protein] + NADH + H+ (R04429, EC 1.3.1.9). Catalysed by enoyl-[acyl-carrier protein] reductase I: fabI (OM418_12195). Alternatively: Butyryl-[acp] + NADP+ <=> But-2-enoyl-[acyl-carrier protein] + NADPH + H+ (R04430, EC 1.3.1.10). Catalysed by enoyl-[acyl-carrier protein] reductase I: fabI.
(5) Butyryl-[acp] + Malonyl-[acyl-carrier protein] => 3-Oxohexanoyl-[acp]. Butyryl-[acp] + Malonyl-[acyl-carrier protein] <=> 3-Oxohexanoyl-[acp] + CO2 + Acyl-carrier protein (R04952, EC 2.3.1.179, 2.3.1.41). Catalysed by 3-oxoacyl-[acyl-carrier-protein] synthase I: fabB; 3-oxoacyl-[acyl-carrier-protein] synthase II: fabF.
(6) 3-Oxohexanoyl-[acp] <=> (3R)-3-Hydroxyhexanoyl-[acyl-carrier protein]. (3R)-3-Hydroxyhexanoyl-[acyl-carrier protein] + NADP+ <=> 3-Oxohexanoyl-[acp] + NADPH + H+ (R04953, EC 1.1.1.100). Catalysed by 3-oxoacyl-[acyl-carrier protein] reductase: OM418_05670, fabG.
(7) (3R)-3-Hydroxyhexanoyl-[acyl-carrier protein] <=> trans-Hex-2-enoyl-[acp]. (3R)-3-Hydroxyhexanoyl-[acyl-carrier protein] <=> trans-Hex-2-enoyl-[acp] + H2O (R04954, EC 4.2.1.59). Catalysed by 3-hydroxyacyl-[acyl-carrier protein] dehydratase / trans-2-decenoyl-[acyl-carrier protein] isomerase: fabA; 3-hydroxyacyl-[acyl-carrier-protein] dehydratase: fabZ.
(8) trans-Hex-2-enoyl-[acp] <=> Hexanoyl-[acp]. Hexanoyl-[acp] + NAD+ <=> trans-Hex-2-enoyl-[acp] + NADH + H+ (R04955, EC 1.3.1.9). Catalysed by enoyl-[acyl-carrier protein] reductase I: fabI. Alternatively: Hexanoyl-[acp] + NADP+ <=> trans-Hex-2-enoyl-[acp] + NADPH + H+ (R04956, EC 1.3.1.10). Catalysed by enoyl-[acyl-carrier protein] reductase I: fabI.
(9) Hexanoyl-[acp] + Malonyl-[acyl-carrier protein] => 3-Oxooctanoyl-[acp]. Hexanoyl-[acp] + Malonyl-[acyl-carrier protein] <=> 3-Oxooctanoyl-[acp] + CO2 + Acyl-carrier protein (R04957, EC 2.3.1.179, 2.3.1.41). Catalysed by 3-oxoacyl-[acyl-carrier-protein] synthase I: fabB; 3-oxoacyl-[acyl-carrier-protein] synthase II: fabF.
(10) 3-Oxooctanoyl-[acp] <=> (3R)-3-Hydroxyoctanoyl-[acyl-carrier protein]. (3R)-3-Hydroxyoctanoyl-[acyl-carrier protein] + NADP+ <=> 3-Oxooctanoyl-[acp] + NADPH + H+ (R04536, EC 1.1.1.100). Catalysed by 3-oxoacyl-[acyl-carrier protein] reductase: OM418_05670, fabG.
(11) (3R)-3-Hydroxyoctanoyl-[acyl-carrier protein] <=> trans-Oct-2-enoyl-[acp]. (3R)-3-Hydroxyoctanoyl-[acyl-carrier protein] <=> trans-Oct-2-enoyl-[acp] + H2O (R04537, EC 4.2.1.59). Catalysed by 3-hydroxyacyl-[acyl-carrier protein] dehydratase / trans-2-decenoyl-[acyl-carrier protein] isomerase: fabA; 3-hydroxyacyl-[acyl-carrier-protein] dehydratase: fabZ.
(12) trans-Oct-2-enoyl-[acp] <=> Octanoyl-[acp]. Octanoyl-[acp] + NAD+ <=> trans-Oct-2-enoyl-[acp] + NADH + H+ (R04958, EC 1.3.1.9). Catalysed by enoyl-[acyl-carrier protein] reductase I: fabI. Alternatively: Octanoyl-[acp] + NADP+ <=> trans-Oct-2-enoyl-[acp] + NADPH + H+ (R04959, EC 1.3.1.10). Catalysed by enoyl-[acyl-carrier protein] reductase I: fabI.
(13) Octanoyl-[acp] + Malonyl-[acyl-carrier protein] => 3-Oxodecanoyl-[acp]. Octanoyl-[acp] + Malonyl-[acyl-carrier protein] <=> 3-Oxodecanoyl-[acp] + CO2 + Acyl-carrier protein (R04960, EC 2.3.1.179, 2.3.1.41). Catalysed by 3-oxoacyl-[acyl-carrier-protein] synthase I: fabB; 3-oxoacyl-[acyl-carrier-protein] synthase II: fabF.
(14) 3-Oxodecanoyl-[acp] <=> (3R)-3-Hydroxydecanoyl-[acyl-carrier protein]. (3R)-3-Hydroxydecanoyl-[acyl-carrier protein] + NADP+ <=> 3-Oxodecanoyl-[acp] + NADPH (R04534, EC 1.1.1.100). Catalysed by 3-oxoacyl-[acyl-carrier protein] reductase: OM418_05670, fabG.
(15) (3R)-3-Hydroxydecanoyl-[acyl-carrier protein] <=> trans-Dec-2-enoyl-[acp]. (3R)-3-Hydroxydecanoyl-[acyl-carrier protein] <=> trans-Dec-2-enoyl-[acp] + H2O (R04535, EC 4.2.1.59). Catalysed by 3-hydroxyacyl-[acyl-carrier protein] dehydratase / trans-2-decenoyl-[acyl-carrier protein] isomerase: fabA; 3-hydroxyacyl-[acyl-carrier-protein] dehydratase: fabZ.
(16) trans-Dec-2-enoyl-[acp] <=> Decanoyl-[acp]. Decanoyl-[acp] + NAD+ <=> trans-Dec-2-enoyl-[acp] + NADH + H+ (R04961, EC 1.3.1.9). Catalysed by enoyl-[acyl-carrier protein] reductase I: fabI. Alternatively: Decanoyl-[acp] + NADP+ <=> trans-Dec-2-enoyl-[acp] + NADPH + H+ (R04962, EC 1.3.1.10). Catalysed by enoyl-[acyl-carrier protein] reductase I: fabI.
(17) Decanoyl-[acp] + Malonyl-[acyl-carrier protein] => 3-Oxododecanoyl-[acp]. Decanoyl-[acp] + Malonyl-[acyl-carrier protein] <=> 3-Oxododecanoyl-[acp] + CO2 + Acyl-carrier protein (R04963, EC 2.3.1.179, 2.3.1.41). Catalysed by 3-oxoacyl-[acyl-carrier-protein] synthase I: fabB; 3-oxoacyl-[acyl-carrier-protein] synthase II: fabF.
(18) 3-Oxododecanoyl-[acp] <=> (3R)-3-Hydroxydodecanoyl-[acyl-carrier protein]. (3R)-3-Hydroxydodecanoyl-[acyl-carrier protein] + NADP+ <=> 3-Oxododecanoyl-[acp] + NADPH + H+ (R04964, EC 1.1.1.100). Catalysed by 3-oxoacyl-[acyl-carrier protein] reductase: OM418_05670, fabG.
(19) (3R)-3-Hydroxydodecanoyl-[acyl-carrier protein] <=> trans-Dodec-2-enoyl-[acp]. (3R)-3-Hydroxydodecanoyl-[acyl-carrier protein] <=> trans-Dodec-2-enoyl-[acp] + H2O (R04965, EC 4.2.1.59). Catalysed by 3-hydroxyacyl-[acyl-carrier protein] dehydratase / trans-2-decenoyl-[acyl-carrier protein] isomerase: fabA; 3-hydroxyacyl-[acyl-carrier-protein] dehydratase: fabZ.
(20) trans-Dodec-2-enoyl-[acp] <=> Dodecanoyl-[acyl-carrier protein]. Dodecanoyl-[acyl-carrier protein] + NAD+ <=> trans-Dodec-2-enoyl-[acp] + NADH + H+ (R04724, EC 1.3.1.9). Catalysed by enoyl-[acyl-carrier protein] reductase I: fabI. Alternatively: Dodecanoyl-[acyl-carrier protein] + NADP+ <=> trans-Dodec-2-enoyl-[acp] + NADPH + H+ (R04725, EC 1.3.1.10). Catalysed by enoyl-[acyl-carrier protein] reductase I: fabI.
(21) Dodecanoyl-[acyl-carrier protein] + Malonyl-[acyl-carrier protein] => 3-Oxotetradecanoyl-[acp]. Dodecanoyl-[acyl-carrier protein] + Malonyl-[acyl-carrier protein] <=> 3-Oxotetradecanoyl-[acp] + CO2 + Acyl-carrier protein (R04726, EC 2.3.1.179, 2.3.1.41). Catalysed by 3-oxoacyl-[acyl-carrier-protein] synthase I: fabB; 3-oxoacyl-[acyl-carrier-protein] synthase II: fabF.
(22) 3-Oxotetradecanoyl-[acp] <=> (3R)-3-Hydroxytetradecanoyl-[acyl-carrier protein]. (3R)-3-Hydroxytetradecanoyl-[acyl-carrier protein] + NADP+ <=> 3-Oxotetradecanoyl-[acp] + NADPH + H+ (R04566, EC 1.1.1.100). Catalysed by 3-oxoacyl-[acyl-carrier protein] reductase: OM418_05670, fabG.
(23) (3R)-3-Hydroxytetradecanoyl-[acyl-carrier protein] <=> trans-Tetradec-2-enoyl-[acp]. (3R)-3-Hydroxytetradecanoyl-[acyl-carrier protein] <=> trans-Tetradec-2-enoyl-[acp] + H2O (R04568, EC 4.2.1.59). Catalysed by 3-hydroxyacyl-[acyl-carrier protein] dehydratase / trans-2-decenoyl-[acyl-carrier protein] isomerase: fabA; 3-hydroxyacyl-[acyl-carrier-protein] dehydratase: fabZ.
(24) trans-Tetradec-2-enoyl-[acp] <=> Tetradecanoyl-[acp]. Tetradecanoyl-[acp] + NAD+ <=> trans-Tetradec-2-enoyl-[acp] + NADH + H+ (R04966, EC 1.3.1.9). Catalysed by enoyl-[acyl-carrier protein] reductase I: fabI. Alternatively: Tetradecanoyl-[acp] + NADP+ <=> trans-Tetradec-2-enoyl-[acp] + NADPH + H+ (R04967, EC 1.3.1.10). Catalysed by enoyl-[acyl-carrier protein] reductase I: fabI.
(25) Tetradecanoyl-[acp] + Malonyl-[acyl-carrier protein] => 3-Oxohexadecanoyl-[acp]. Tetradecanoyl-[acp] + Malonyl-[acyl-carrier protein] <=> 3-Oxohexadecanoyl-[acp] + CO2 + Acyl-carrier protein (R04968, EC 2.3.1.179, 2.3.1.41). Catalysed by 3-oxoacyl-[acyl-carrier-protein] synthase I: fabB; 3-oxoacyl-[acyl-carrier-protein] synthase II: fabF.
(26) 3-Oxohexadecanoyl-[acp] <=> (3R)-3-Hydroxypalmitoyl-[acyl-carrier protein]. (3R)-3-Hydroxypalmitoyl-[acyl-carrier protein] + NADP+ <=> 3-Oxohexadecanoyl-[acp] + NADPH + H+ (R04543, EC 1.1.1.100). Catalysed by 3-oxoacyl-[acyl-carrier protein] reductase: OM418_05670, fabG.
(27) (3R)-3-Hydroxypalmitoyl-[acyl-carrier protein] <=> trans-Hexadec-2-enoyl-[acp]. (3R)-3-Hydroxypalmitoyl-[acyl-carrier protein] <=> trans-Hexadec-2-enoyl-[acp] + H2O (R04544, EC 4.2.1.59). Catalysed by 3-hydroxyacyl-[acyl-carrier protein] dehydratase / trans-2-decenoyl-[acyl-carrier protein] isomerase: fabA; 3-hydroxyacyl-[acyl-carrier-protein] dehydratase: fabZ.
(28) trans-Hexadec-2-enoyl-[acp] <=> Hexadecanoyl-[acp]. Hexadecanoyl-[acp] + NAD+ <=> trans-Hexadec-2-enoyl-[acp] + NADH + H+ (R04969, EC 1.3.1.9). Catalysed by enoyl-[acyl-carrier protein] reductase I: fabI. Alternatively: Hexadecanoyl-[acp] + NADP+ <=> trans-Hexadec-2-enoyl-[acp] + NADPH + H+ (R04970, EC 1.3.1.10). Catalysed by enoyl-[acyl-carrier protein] reductase I: fabI.

Fatty acid biosynthesis, initiation (module M00082, complete in this genome)
(1) Acetyl-CoA <=> Malonyl-CoA. ATP + Acetyl-CoA + HCO3- <=> ADP + Orthophosphate + Malonyl-CoA (R00742, EC 6.4.1.2). Catalysed by acetyl-CoA carboxylase, biotin carboxylase subunit: accC (OM418_20065); acetyl-CoA carboxylase carboxyl transferase subunit alpha: accA (OM418_04025); acetyl-CoA carboxylase carboxyl transferase subunit beta: accD (OM418_15500); acetyl-CoA carboxylase biotin carboxyl carrier protein: accB (OM418_20060).
(2) Malonyl-CoA => Malonyl-[acyl-carrier protein]. Malonyl-CoA + Acyl-carrier protein <=> CoA + Malonyl-[acyl-carrier protein] (R01626, EC 2.3.1.39). Catalysed by [acyl-carrier-protein] S-malonyltransferase: fabD (OM418_08250).
(3) From the substrate of step 1: Acetyl-CoA => Acetyl-[acyl-carrier protein]. Reaction R01624. No gene is listed for this step.
(4) Acetyl-[acyl-carrier protein] + Malonyl-[acyl-carrier protein] => Acetoacetyl-[acp]. Reaction R04355 (fabB, fabF), as in step 1 of module M00083.
  Alternative to steps 3-4: Acetyl-CoA + Malonyl-[acyl-carrier protein] => Acetoacetyl-[acp]. Acetyl-CoA + Malonyl-[acyl-carrier protein] <=> Acetoacetyl-[acp] + CoA + CO2 (R10707, EC 2.3.1.180). Catalysed by 3-oxoacyl-[acyl-carrier-protein] synthase III: OM418_08245.

Further reactions
  Hexadecanoic acid => Palmitoyl-CoA. ATP + Hexadecanoic acid + CoA <=> AMP + Palmitoyl-CoA + Diphosphate (R01280, EC 6.2.1.3). Catalysed by long-chain-fatty-acid---CoA ligase: fadD (OM418_13105).
  Acyl-[acyl-carrier protein] + Malonyl-[acyl-carrier protein] => 3-Oxoacyl-[acyl-carrier protein]. Acyl-[acyl-carrier protein] + Malonyl-[acyl-carrier protein] <=> 3-Oxoacyl-[acyl-carrier protein] + CO2 + Acyl-carrier protein (R02768, EC 2.3.1.179, 2.3.1.41). Catalysed by 3-oxoacyl-[acyl-carrier-protein] synthase I: fabB; 3-oxoacyl-[acyl-carrier-protein] synthase II: fabF.
  3-Oxoacyl-[acyl-carrier protein] <=> (3R)-3-Hydroxyacyl-[acyl-carrier protein]. (3R)-3-Hydroxyacyl-[acyl-carrier protein] + NADP+ <=> 3-Oxoacyl-[acyl-carrier protein] + NADPH + H+ (R02767, EC 1.1.1.100). Catalysed by 3-oxoacyl-[acyl-carrier protein] reductase: OM418_05670, fabG.
  (3R)-3-Hydroxyacyl-[acyl-carrier protein] <=> trans-2,3-Dehydroacyl-[acyl-carrier protein]. (3R)-3-Hydroxyacyl-[acyl-carrier protein] <=> trans-2,3-Dehydroacyl-[acyl-carrier protein] + H2O (R10208, EC 4.2.1.59). Catalysed by 3-hydroxyacyl-[acyl-carrier protein] dehydratase / trans-2-decenoyl-[acyl-carrier protein] isomerase: fabA; 3-hydroxyacyl-[acyl-carrier-protein] dehydratase: fabZ.
  trans-2,3-Dehydroacyl-[acyl-carrier protein] <=> Acyl-[acyl-carrier protein]. Acyl-[acyl-carrier protein] + NAD+ <=> trans-2,3-Dehydroacyl-[acyl-carrier protein] + NADH + H+ (R01403, EC 1.3.1.9). Catalysed by enoyl-[acyl-carrier protein] reductase I: fabI.
  trans-2,3-Dehydroacyl-[acyl-carrier protein] <=> Acyl-[acyl-carrier protein]. Acyl-[acyl-carrier protein] + NADP+ <=> trans-2,3-Dehydroacyl-[acyl-carrier protein] + NADPH + H+ (R01404, EC 1.3.1.10). Catalysed by enoyl-[acyl-carrier protein] reductase I: fabI.
  Hexadecanoyl-[acp] + Malonyl-[acyl-carrier protein] => 3-Oxostearoyl-[acp]. Hexadecanoyl-[acp] + Malonyl-[acyl-carrier protein] <=> 3-Oxostearoyl-[acp] + Acyl-carrier protein + CO2 (R07762, EC 2.3.1.179, 2.3.1.41). Catalysed by 3-oxoacyl-[acyl-carrier-protein] synthase I: fabB; 3-oxoacyl-[acyl-carrier-protein] synthase II: fabF.
  3-Oxostearoyl-[acp] <=> (3R)-3-Hydroxyoctadecanoyl-[acyl-carrier protein]. 3-Oxostearoyl-[acp] + NADPH + H+ <=> (3R)-3-Hydroxyoctadecanoyl-[acyl-carrier protein] + NADP+ (R07763, EC 1.1.1.100). Catalysed by 3-oxoacyl-[acyl-carrier protein] reductase: OM418_05670, fabG.
  (3R)-3-Hydroxyoctadecanoyl-[acyl-carrier protein] <=> (2E)-Octadecenoyl-[acp]. (3R)-3-Hydroxyoctadecanoyl-[acyl-carrier protein] <=> (2E)-Octadecenoyl-[acp] + H2O (R07764, EC 2.3.1.-, 4.2.1.-). Catalysed by 3-hydroxyacyl-[acyl-carrier-protein] dehydratase: fabZ.
  (2E)-Octadecenoyl-[acp] <=> Octadecanoyl-[acyl-carrier protein]. (2E)-Octadecenoyl-[acp] + NADH + H+ <=> Octadecanoyl-[acyl-carrier protein] + NAD+ (R07765, EC 1.3.1.9). Catalysed by enoyl-[acyl-carrier protein] reductase I: fabI.
  trans-Dec-2-enoyl-[acp] <=> cis-Dec-3-enoyl-[acp] (R07639, EC 5.3.3.14). Catalysed by 3-hydroxyacyl-[acyl-carrier protein] dehydratase / trans-2-decenoyl-[acyl-carrier protein] isomerase: fabA.
  Long-chain fatty acid => Long-chain acyl-CoA. ATP + Long-chain fatty acid + CoA <=> AMP + Diphosphate + Long-chain acyl-CoA (R00390, EC 6.2.1.3). Catalysed by long-chain-fatty-acid---CoA ligase: fadD.

Other genes on the map
  acpP (OM418_08260): acyl carrier protein [K02078]

Modules complete in this genome
  beta-Oxidation, acyl-CoA synthesis (M00086)
  Fatty acid biosynthesis, initiation (M00082)
  Fatty acid biosynthesis, elongation (M00083)
